Siroheme biosynthesis in Arthrobacter glacialis

Class: Porphyrin-containing compound metabolism. Proteins placed by automatic annotation (unreviewed entries).

Sub-pathway: sirohydrochlorin from precorrin-2
Step 1 of 1: precorrin-2 dehydrogenase (EC 1.3.1.76). Genes: cobA (CVS27_06850, A0A2S3ZYT2)
  precorrin-2 + NAD(+) = sirohydrochlorin + NADH + 2 H(+) [RHEA:15613]
